Organism: Ifrita kowaldi. Proteins placed by automatic annotation (unreviewed entries).

Sub-pathway: orotate from (S)-dihydroorotate (quinone route)
Step 1 of 1: dihydroorotate dehydrogenase (quinone) (EC 1.3.5.2). Genes: Dhodh (IFRKOW_R09828, A0A7K6PK79)
  (S)-dihydroorotate + a quinone = orotate + a quinol [RHEA:30187]

Sub-pathway: UMP from orotate
Step 2 of 2: orotidine-5'-phosphate decarboxylase (EC 4.1.1.23); orotate phosphoribosyltransferase (EC 2.4.2.10). Genes: Umps (IFRKOW_R07413, A0A7K6PSE6)
  orotidine 5'-phosphate + H(+) = UMP + CO2 [RHEA:11596]
  orotidine 5'-phosphate + diphosphate = orotate + 5-phospho-alpha-D-ribose 1-diphosphate [RHEA:10380]

Pathway: UMP biosynthesis via de novo pathway (pyrimidine metabolism) in Ifrita kowaldi.
